Dimethylallyl diphosphate biosynthesis in Salinisphaera orenii subsp. orenii MK-B5

Class: Isoprenoid biosynthesis. Proteins placed by automatic annotation (unreviewed entries).

Sub-pathway: dimethylallyl diphosphate from isopentenyl diphosphate
Step 1 of 1: isopentenyl-diphosphate Delta-isomerase (EC 5.3.3.2). Genes: idi (SAOR_02875, A0A423PVW7)
  isopentenyl diphosphate = dimethylallyl diphosphate [RHEA:23284]
